L-lysine biosynthesis via DAP pathway in Rodentibacter heidelbergensis

Class: Amino-acid biosynthesis. Proteins placed by automatic annotation (unreviewed entries).

Sub-pathway: (S)-tetrahydrodipicolinate from L-aspartate
Step 1 of 4: aspartate kinase (EC 2.7.2.4). Genes: BKK48_00555 (A0A1V3IC98)
  L-aspartate + ATP = 4-phospho-L-aspartate + ADP [RHEA:23776]
Step 1 of 4: aspartate kinase (EC 2.7.2.4); homoserine dehydrogenase (EC 1.1.1.3). Genes: BKK48_07330 (A0A1V3I857)
  L-aspartate + ATP = 4-phospho-L-aspartate + ADP [RHEA:23776]
  L-homoserine + NADP(+) = L-aspartate 4-semialdehyde + NADPH + H(+) [RHEA:15761]
  L-homoserine + NAD(+) = L-aspartate 4-semialdehyde + NADH + H(+) [RHEA:15757]
Step 2 of 4: aspartate-semialdehyde dehydrogenase (EC 1.2.1.11). Genes: asd (BKK48_07600, A0A1V3I8K6)
  L-aspartate 4-semialdehyde + phosphate + NADP(+) = 4-phospho-L-aspartate + NADPH + H(+) [RHEA:24284]
Step 3 of 4: 4-hydroxy-tetrahydrodipicolinate synthase (EC 4.3.3.7). Genes: dapA (BKK48_03335, A0A1V3IB58)
  L-aspartate 4-semialdehyde + pyruvate = (2S,4S)-4-hydroxy-2,3,4,5-tetrahydrodipicolinate + H2O + H(+) [RHEA:34171]
Step 4 of 4: 4-hydroxy-tetrahydrodipicolinate reductase (EC 1.17.1.8). Genes: dapB (BKK48_00790, A0A1V3IBD7)
  (S)-2,3,4,5-tetrahydrodipicolinate + NAD(+) + H2O = (2S,4S)-4-hydroxy-2,3,4,5-tetrahydrodipicolinate + NADH + H(+) [RHEA:35323]
  (S)-2,3,4,5-tetrahydrodipicolinate + NADP(+) + H2O = (2S,4S)-4-hydroxy-2,3,4,5-tetrahydrodipicolinate + NADPH + H(+) [RHEA:35331]

Sub-pathway: LL-2,6-diaminopimelate from (S)-tetrahydrodipicolinate (succinylase route)
Step 1 of 3: 2,3,4,5-tetrahydropyridine-2,6-dicarboxylate N-succinyltransferase (EC 2.3.1.117). Genes: dapD (BKK48_00090, A0A1V3IC59)
  (S)-2,3,4,5-tetrahydrodipicolinate + succinyl-CoA + H2O = (S)-2-succinylamino-6-oxoheptanedioate + CoA [RHEA:17325]
Step 3 of 3: succinyl-diaminopimelate desuccinylase (EC 3.5.1.18). Genes: dapE (BKK48_06595, A0A1V3I9S8)
  N-succinyl-(2S,6S)-2,6-diaminopimelate + H2O = (2S,6S)-2,6-diaminopimelate + succinate [RHEA:22608]

Sub-pathway: DL-2,6-diaminopimelate from LL-2,6-diaminopimelate
Step 1 of 1: diaminopimelate epimerase (EC 5.1.1.7). Genes: dapF (BKK48_08735, A0A1V3I7E3)
  (2S,6S)-2,6-diaminopimelate = meso-2,6-diaminopimelate [RHEA:15393]

Sub-pathway: L-lysine from DL-2,6-diaminopimelate
Step 1 of 1: diaminopimelate decarboxylase (EC 4.1.1.20). Genes: lysA (BKK48_04055, A0A1V3I9G4)
  meso-2,6-diaminopimelate + H(+) = L-lysine + CO2 [RHEA:15101]
